Butanoate metabolism in Alkaliphilus serpentinus

Class: Lipid metabolism. Proteins placed by automatic annotation (unreviewed entries).

Other members. Genes: F8153_01315 (A0A833M9E6)
